Organism: Acinetobacter tianfuensis. Proteins placed by automatic annotation (unreviewed entries).

Sub-pathway: phenylpyruvate from prephenate
Step 1 of 1: prephenate dehydratase (EC 4.2.1.51); chorismate mutase (EC 5.4.99.5). Genes: pheA (D7V32_09265, A0A3A8EM76)
  prephenate + H(+) = 3-phenylpyruvate + CO2 + H2O [RHEA:21648]
  chorismate = prephenate [RHEA:13897]

Pathway: L-phenylalanine biosynthesis (amino-acid biosynthesis) in Acinetobacter tianfuensis.
